EMBL GEMs Carnobacterium viridans MPL 11: Vitamins and Cofactor Biosynthesis
Organism: Carnobacterium viridans MPL 11
3 reactions and 2 genes.
The model file names no subsystems; reactions are grouped by the subsystem or pathway that their identifiers have in BiGG, VMH, KEGG or MetaCyc, so a group may be only a fragment of its pathway.

1. Acyl Carrier Protein Synthase (ACPS), EC 3.6.1.-
   Coenzyme A + H2O => 2 H+ + Pantetheine 4'-phosphate + Adenosine 3',5'-bisphosphate  (cytosol)
   Genes: WP_089976344.1

2. 5,10-methylenetetrahydrofolate reductase (FADH2) (MTHFR), EC 1.7.99.5
   Flavin adenine dinucleotide reduced + H+ + 5,10-Methylenetetrahydrofolate => 5-Methyltetrahydrofolate + Flavin adenine dinucleotide oxidized  (cytosol)

3. Phosphopantothenate-cysteine ligase (PPNCL), EC 6.3.2.5
   D-4'-Phosphopantothenate + CTP + L-Cysteine => N-((R)-4-Phosphopantothenoyl)-L-cysteine + CDP + H+ + Phosphate  (cytosol)
   Genes: WP_089974796.1